One subsystem of Lelliottia_amnigena_S34_bc34_testmultiplegenomes (TheMEMOLab/SalmonMicrobialGenomeAtlas_SMGA), a genome-scale metabolic model of Lelliottia amnigena: 23 reactions and 31 genes.

1. 2-Deoxy-D-glucose 6-phosphate phosphohydrolase, EC 3.1.3.68
   2-Deoxy-D-glucose 6-phosphate + H2O <=> 2-deoxy-D-glucose + H+ + phosphate  (cytosol)
   Genes: Lelliottia_amnigena_S34_bc34__testmultiplegenomes.RAST.CDS.996

2. 1,4-beta-D-Glucan glucohydrolase, EC 3.2.1.21, 3.2.1.74
   cellobiose + H2O => 2 D-glucose  (cytosol)
   Genes: Lelliottia_amnigena_S34_bc34__testmultiplegenomes.RAST.CDS.2831 or (Lelliottia_amnigena_S34_bc34__testmultiplegenomes.RAST.CDS.3653 or Lelliottia_amnigena_S34_bc34__testmultiplegenomes.RAST.CDS.3652 or Lelliottia_amnigena_S34_bc34__testmultiplegenomes.RAST.CDS.3651)

3. Maltose phosphorylase
   Maltose + phosphate <=> beta D-Glucose 1-phosphate + D-glucose  (cytosol)
   Genes: Lelliottia_amnigena_S34_bc34__testmultiplegenomes.RAST.CDS.4383

4. beta-fructofuranosidase, EC 3.2.1.26
   H2O + Sucrose 6-phosphate => D-Fructose + D-Glucose 6-phosphate  (cytosol)
   Genes: Lelliottia_amnigena_S34_bc34__testmultiplegenomes.RAST.CDS.1676 or Lelliottia_amnigena_S34_bc34__testmultiplegenomes.RAST.CDS.1675

5. alpha,alpha-trehalose-phosphate synthase (UDP-forming), EC 2.4.1.15
   D-Glucose 6-phosphate + UDPglucose => H+ + alpha,alpha-Trehalose 6-phosphate + UDP  (cytosol)
   Genes: Lelliottia_amnigena_S34_bc34__testmultiplegenomes.RAST.CDS.2442 or Lelliottia_amnigena_S34_bc34__testmultiplegenomes.RAST.CDS.2440 or Lelliottia_amnigena_S34_bc34__testmultiplegenomes.RAST.CDS.2441

6. trehalose-6-phosphate hydrolase, EC 3.2.1.122, 3.2.1.93
   H2O + alpha,alpha-Trehalose 6-phosphate => D-Glucose 6-phosphate + D-glucose  (cytosol)
   Genes: Lelliottia_amnigena_S34_bc34__testmultiplegenomes.RAST.CDS.5402

7. trehalose-phosphatase, EC 3.1.3.12
   H2O + alpha,alpha-Trehalose 6-phosphate => phosphate + Trehalose  (cytosol)
   Genes: Lelliottia_amnigena_S34_bc34__testmultiplegenomes.RAST.CDS.2443

8. Alpha, Alpha-Trehalase, EC 3.2.1.28
   H2O + Trehalose => 2 D-glucose  (cytosol)
   Genes: Lelliottia_amnigena_S34_bc34__testmultiplegenomes.RAST.CDS.4496 or (Lelliottia_amnigena_S34_bc34__testmultiplegenomes.RAST.CDS.2237 or Lelliottia_amnigena_S34_bc34__testmultiplegenomes.RAST.CDS.2238 or Lelliottia_amnigena_S34_bc34__testmultiplegenomes.RAST.CDS.2236 or Lelliottia_amnigena_S34_bc34__testmultiplegenomes.RAST.CDS.4496)

9. maltose-6-phosphate hydrolase
   H2O + Maltose 6-phosphate => D-Glucose 6-phosphate + D-glucose  (cytosol)
   Genes: Lelliottia_amnigena_S34_bc34__testmultiplegenomes.RAST.CDS.4852 or Lelliottia_amnigena_S34_bc34__testmultiplegenomes.RAST.CDS.3209 or Lelliottia_amnigena_S34_bc34__testmultiplegenomes.RAST.CDS.3210

10. UDPglucose Pyrophosphohydrolase, EC 3.6.1.45, 3.6.1.8, 3.6.1.9
   H2O + UDPglucose => D-Glucose 1-phosphate + 2 H+ + UMP  (cytosol)
   Genes: Lelliottia_amnigena_S34_bc34__testmultiplegenomes.RAST.CDS.6023 or Lelliottia_amnigena_S34_bc34__testmultiplegenomes.RAST.CDS.6024 or Lelliottia_amnigena_S34_bc34__testmultiplegenomes.RAST.CDS.6022

11. Maltodextrin phosphorylase (maltopentaose), EC 2.4.1.1
   maltopentaose + phosphate <=> D-Glucose 1-phosphate + Maltotetraose  (cytosol)
   Genes: Lelliottia_amnigena_S34_bc34__testmultiplegenomes.RAST.CDS.4383 or Lelliottia_amnigena_S34_bc34__testmultiplegenomes.RAST.CDS.4374

12. Maltodextrin phosphorylase (maltohexaose), EC 2.4.1.1
   Maltohexaose + phosphate <=> D-Glucose 1-phosphate + maltopentaose  (cytosol)
   Genes: Lelliottia_amnigena_S34_bc34__testmultiplegenomes.RAST.CDS.4383 or Lelliottia_amnigena_S34_bc34__testmultiplegenomes.RAST.CDS.4374

13. Maltodextrin phosphorylase (maltoheptaose), EC 2.4.1.1
   maltoheptaose + phosphate <=> D-Glucose 1-phosphate + Maltohexaose  (cytosol)
   Genes: Lelliottia_amnigena_S34_bc34__testmultiplegenomes.RAST.CDS.4374

14. Amylomaltase (maltohexaose), EC 2.4.1.25
   Maltose + Maltohexaose => D-glucose + maltoheptaose  (cytosol)
   Genes: Lelliottia_amnigena_S34_bc34__testmultiplegenomes.RAST.CDS.4372 or Lelliottia_amnigena_S34_bc34__testmultiplegenomes.RAST.CDS.4371 or Lelliottia_amnigena_S34_bc34__testmultiplegenomes.RAST.CDS.4373

15. Maltodextrin glucosidase (maltohexaose), EC 3.2.1.20
   H2O + Maltohexaose => D-glucose + maltopentaose  (cytosol)
   Genes: Lelliottia_amnigena_S34_bc34__testmultiplegenomes.RAST.CDS.5907

16. Amylomaltase (maltopentaose), EC 2.4.1.25
   Maltose + maltopentaose => D-glucose + Maltohexaose  (cytosol)
   Genes: Lelliottia_amnigena_S34_bc34__testmultiplegenomes.RAST.CDS.4373 or Lelliottia_amnigena_S34_bc34__testmultiplegenomes.RAST.CDS.4371 or Lelliottia_amnigena_S34_bc34__testmultiplegenomes.RAST.CDS.4372

17. Maltodextrin glucosidase (maltopentaose), EC 3.2.1.20, 3.2.1.74
   H2O + maltopentaose => D-glucose + Maltotetraose  (cytosol)
   Genes: Lelliottia_amnigena_S34_bc34__testmultiplegenomes.RAST.CDS.5907

18. Amylomaltase (maltotetraose), EC 2.4.1.25
   Maltose + Maltotetraose => D-glucose + maltopentaose  (cytosol)
   Genes: Lelliottia_amnigena_S34_bc34__testmultiplegenomes.RAST.CDS.4373 or Lelliottia_amnigena_S34_bc34__testmultiplegenomes.RAST.CDS.4371 or Lelliottia_amnigena_S34_bc34__testmultiplegenomes.RAST.CDS.4372

19. maltodextrin phosphorylase
   Maltotetraose + phosphate => D-Glucose 1-phosphate + maltotriose  (cytosol)
   Genes: Lelliottia_amnigena_S34_bc34__testmultiplegenomes.RAST.CDS.4383 or Lelliottia_amnigena_S34_bc34__testmultiplegenomes.RAST.CDS.4374

20. Amylomaltase (maltotriose), EC 2.4.1.25
   Maltose + maltotriose => D-glucose + Maltotetraose  (cytosol)
   Genes: Lelliottia_amnigena_S34_bc34__testmultiplegenomes.RAST.CDS.4372 or Lelliottia_amnigena_S34_bc34__testmultiplegenomes.RAST.CDS.4373 or Lelliottia_amnigena_S34_bc34__testmultiplegenomes.RAST.CDS.4371

21. Maltodextrin Glucosidase (Maltotriose), EC 3.2.1.20
   H2O + maltotriose => D-glucose + Maltose  (cytosol)
   Genes: Lelliottia_amnigena_S34_bc34__testmultiplegenomes.RAST.CDS.5907

22. Alpha-Glucosidase, EC 3.2.1.20
   H2O + Maltose => 2 D-glucose  (cytosol)
   Genes: Lelliottia_amnigena_S34_bc34__testmultiplegenomes.RAST.CDS.5907 or Lelliottia_amnigena_S34_bc34__testmultiplegenomes.RAST.CDS.441

23. maltose O-acetyltransferase, EC 2.3.1.79
   Acetyl-CoA + Maltose <=> Acetyl-maltose + CoA  (cytosol)
   Genes: Lelliottia_amnigena_S34_bc34__testmultiplegenomes.RAST.CDS.5996 or Lelliottia_amnigena_S34_bc34__testmultiplegenomes.RAST.CDS.5997

Genes: Lelliottia_amnigena_S34_bc34__testmultiplegenomes.RAST.CDS.996, Lelliottia_amnigena_S34_bc34__testmultiplegenomes.RAST.CDS.4372, Lelliottia_amnigena_S34_bc34__testmultiplegenomes.RAST.CDS.4373, Lelliottia_amnigena_S34_bc34__testmultiplegenomes.RAST.CDS.4371, Lelliottia_amnigena_S34_bc34__testmultiplegenomes.RAST.CDS.2831, Lelliottia_amnigena_S34_bc34__testmultiplegenomes.RAST.CDS.3653, Lelliottia_amnigena_S34_bc34__testmultiplegenomes.RAST.CDS.3652, Lelliottia_amnigena_S34_bc34__testmultiplegenomes.RAST.CDS.3651, Lelliottia_amnigena_S34_bc34__testmultiplegenomes.RAST.CDS.1676, Lelliottia_amnigena_S34_bc34__testmultiplegenomes.RAST.CDS.1675, Lelliottia_amnigena_S34_bc34__testmultiplegenomes.RAST.CDS.5907, Lelliottia_amnigena_S34_bc34__testmultiplegenomes.RAST.CDS.441, Lelliottia_amnigena_S34_bc34__testmultiplegenomes.RAST.CDS.4852, Lelliottia_amnigena_S34_bc34__testmultiplegenomes.RAST.CDS.3209, Lelliottia_amnigena_S34_bc34__testmultiplegenomes.RAST.CDS.3210, Lelliottia_amnigena_S34_bc34__testmultiplegenomes.RAST.CDS.5996, Lelliottia_amnigena_S34_bc34__testmultiplegenomes.RAST.CDS.5997, Lelliottia_amnigena_S34_bc34__testmultiplegenomes.RAST.CDS.4383, Lelliottia_amnigena_S34_bc34__testmultiplegenomes.RAST.CDS.4374, Lelliottia_amnigena_S34_bc34__testmultiplegenomes.RAST.CDS.5402, Lelliottia_amnigena_S34_bc34__testmultiplegenomes.RAST.CDS.2443, Lelliottia_amnigena_S34_bc34__testmultiplegenomes.RAST.CDS.2442, Lelliottia_amnigena_S34_bc34__testmultiplegenomes.RAST.CDS.2440, Lelliottia_amnigena_S34_bc34__testmultiplegenomes.RAST.CDS.2441, Lelliottia_amnigena_S34_bc34__testmultiplegenomes.RAST.CDS.4496, Lelliottia_amnigena_S34_bc34__testmultiplegenomes.RAST.CDS.2237, Lelliottia_amnigena_S34_bc34__testmultiplegenomes.RAST.CDS.2238, Lelliottia_amnigena_S34_bc34__testmultiplegenomes.RAST.CDS.2236, Lelliottia_amnigena_S34_bc34__testmultiplegenomes.RAST.CDS.6023, Lelliottia_amnigena_S34_bc34__testmultiplegenomes.RAST.CDS.6024, Lelliottia_amnigena_S34_bc34__testmultiplegenomes.RAST.CDS.6022

Subsystem: Starch and sucrose metabolism